# Ascorbate and aldarate metabolism - Ruditapes philippinarum (Manila clam)
KEGG pathway rphi00053
Organism: Ruditapes philippinarum (Manila clam) (Eukaryotes > Animals > other Protostomes > Mollusks)
Derived from the reference map by orthology, which does not show that the pathway is active here.
Class: Metabolism > Carbohydrate metabolism

Ascorbate biosynthesis, animals, glucose-1P => ascorbate (module M00129, partly present):
(1) D-Glucose 1-phosphate => UDP-glucose. UTP + D-Glucose 1-phosphate <=> Diphosphate + UDP-glucose (R00289, EC 2.7.7.9). Catalysed by UTP--glucose-1-phosphate uridylyltransferase: 132729321.
(2) UDP-glucose => UDP-glucuronate. UDP-glucose + H2O + 2 NAD+ <=> UDP-glucuronate + 2 NADH + 2 H+ (R00286, EC 1.1.1.22). Catalysed by UDPglucose 6-dehydrogenase: 132743857.
(3) UDP-glucuronate <=> beta-D-Glucuronoside. Reaction R01383. No gene is listed for this step.
(4) beta-D-Glucuronoside => D-Glucuronate. H2O + beta-D-Glucuronoside <=> D-Glucuronate + Alcohol (R01478, EC 3.2.1.31). Catalysed by beta-glucuronidase: 132733461.
(5) D-Glucuronate <=> L-Gulonate. L-Gulonate + NADP+ <=> D-Glucuronate + NADPH + H+ (R01481, EC 1.1.1.2). Catalysed by alcohol dehydrogenase (NADP+): 132735922.
(6) L-Gulonate <=> L-Gulono-1,4-lactone. L-Gulono-1,4-lactone + H2O <=> L-Gulonate (R02933, EC 3.1.1.17). Catalysed by gluconolactonase: 132725306, 132725312, 132725959.
(7) L-Gulono-1,4-lactone => Ascorbate. Reaction R03184 then R00647 or R10053. No gene is listed for this step.

Further reactions:
myo-Inositol => D-Glucuronate. myo-Inositol + Oxygen <=> D-Glucuronate + H2O (R01184, EC 1.13.99.1). Catalysed by inositol oxygenase: 132744472.
L-Galactose => L-Galactono-1,4-lactone. L-Galactose + NAD+ <=> L-Galactono-1,4-lactone + NADH + H+ (R07675, EC 1.1.1.122). Catalysed by D-threo-aldose 1-dehydrogenase: 132756522.
D-Glucuronolactone <=> D-Glucarate. D-Glucuronolactone + NAD+ + 2 H2O <=> D-Glucarate + NADH + H+ (R02957, EC 1.2.1.3). Catalysed by aldehyde dehydrogenase (NAD+): 132721204, 132730707, 132737429, 132744781; aldehyde dehydrogenase family 9 member A1: 132752550; aldehyde dehydrogenase family 7 member A1: 132737852.
2,5-Dioxopentanoate <=> 2-Oxoglutarate. 2,5-Dioxopentanoate + NADP+ + H2O <=> 2-Oxoglutarate + NADPH + H+ (R00264, EC 1.2.1.3). Catalysed by aldehyde dehydrogenase (NAD+): 132721204, 132730707, 132737429, 132744781.
Dehydroascorbate <=> Ascorbate. Dehydroascorbate + 2 Glutathione <=> Glutathione disulfide + Ascorbate (R01108, EC 1.8.5.1). Catalysed by glutathione dehydrogenase/transferase: 132743760.
